Protein lipoylation via endogenous pathway in Brachybacterium aquaticum

Class: Protein modification. Proteins placed by automatic annotation (unreviewed entries).

Sub-pathway: protein N(6)-(lipoyl)lysine from octanoyl-[acyl-carrier-protein]
Step 1 of 2: lipoyl(octanoyl) transferase (EC 2.3.1.181). Genes: lipB (HNR70_001200, A0A841ABR6)
  octanoyl-[ACP] + L-lysyl-[protein] = N(6)-octanoyl-L-lysyl-[protein] + holo-[ACP] + H(+) [RHEA:17665]
Step 2 of 2: lipoyl synthase (EC 2.8.1.8). Genes: lipA (HNR70_001199, A0A841A979)
  [[Fe-S] cluster scaffold protein carrying a second [4Fe-4S](2+) cluster] + N(6)-octanoyl-L-lysyl-[protein] + 2 oxidized [2Fe-2S]-[ferredoxin] + 2 S-adenosyl-L-methionine + 4 H(+) = [[Fe-S] cluster scaffold protein] + N(6)-[(R)-dihydrolipoyl]-L-lysyl-[protein] + 4 Fe(3+) + 2 hydrogen sulfide + 2 5'-deoxyadenosine + 2 L-methionine + 2 reduced [2Fe-2S]-[ferredoxin] [RHEA:16585]
